# Biosynthesis of unsaturated fatty acids - Alloalcanivorax xenomutans
KEGG pathway axe01040
Organism: Alloalcanivorax xenomutans (Prokaryotes > Bacteria > other Gammaproteobacteria > Alloalcanivorax)
The steps and any description are KEGG's general ones. This genome's genes are matched to them by orthology.
Class: Metabolism > Lipid metabolism

## Reactions
  Palmitoyl-CoA => Hexadecanoic acid. Palmitoyl-CoA + H2O <=> CoA + Hexadecanoic acid (R01274, EC 3.1.2.2, 3.1.2.-). Catalysed by acyl-CoA thioesterase I: P40_11190; acyl-CoA thioesterase: P40_21290.
  Stearoyl-CoA => Oleoyl-CoA. Stearoyl-CoA + 2 Ferrocytochrome b5 + Oxygen + 2 H+ <=> Oleoyl-CoA + 2 Ferricytochrome b5 + 2 H2O (R02222, EC 1.14.19.1). Catalysed by stearoyl-CoA desaturase (Delta-9 desaturase): P40_01050.
  Links Stearoyl-CoA and Oleoyl-CoA. Stearoyl-CoA + NADPH + H+ + Oxygen <=> Oleoyl-CoA + NADP+ + 2 H2O (R12048, EC 1.14.19.-). Catalysed by NADPH-dependent stearoyl-CoA 9-desaturase: P40_06765; stearoyl-CoA 9-desaturase NADPH oxidoreductase: P40_06760.
  Palmitoyl-CoA => Palmitoleoyl-CoA. Palmitoyl-CoA + 2 Ferrocytochrome b5 + Oxygen + 2 H+ <=> Palmitoleoyl-CoA + 2 Ferricytochrome b5 + 2 H2O (R12173, EC 1.14.19.1). Catalysed by stearoyl-CoA desaturase (Delta-9 desaturase): P40_01050.
